Organism: Medicago truncatula
Source: MtruncatulaCyc table of 20230103 (computationally predicted pathway/genome database)

Steps:
1. cyanidin + UDP-α-D-glucose => cyanidin-3-O-β-D-glucoside + UDP + H+ (EC 2.4.1.115)
   enzyme: anthocyanidin 3-O-glucosyltransferase, encoded by MtrunA17_Chr8g0370941, MtrunA17_Chr4g0072771, MtrunA17_Chr4g0072761, MtrunA17_Chr3g0142811, MtrunA17_Chr2g0279741
2. cyanidin-3-O-β-D-glucoside + UDP-α-D-xylose => cyanidin 3-O-β-D-sambubioside + UDP + H+ (EC 2.4.2.51)
   no enzyme is linked to this step in the database
3. cyanidin 3-O-β-D-sambubioside + (E)-4-coumaroyl-CoA + H+ => cyanidin 3-O-β-D-(p-coumaroyl)-sambubioside + coenzyme A (EC 2.3.1)
   enzyme: cyanidin 3-O-sambubioside 6''-O-p-coumaroyltransferase, encoded by MtrunA17_Chr2g0323441, MtrunA17_Chr2g0323471, MtrunA17_Chr2g0323481, MtrunA17_Chr2g0323491, MtrunA17_Chr2g0323501, MtrunA17_Chr2g0323511, MtrunA17_Chr3g0083761, MtrunA17_Chr3g0092001, MtrunA17_Chr3g0124341, MtrunA17_Chr7g0219881, MtrunA17_Chr8g0339641
4. cyanidin-3-O-β-D-glucoside + (E)-4-coumaroyl-CoA => cyanidin 3-O-β-D-p-coumaroylglucoside + coenzyme A (EC 2.3.1)
   enzyme: cyanidin 3-O-glucoside 6''-O-p-coumaroyltransferase, encoded by MtrunA17_Chr2g0323441, MtrunA17_Chr2g0323471, MtrunA17_Chr2g0323481, MtrunA17_Chr2g0323491, MtrunA17_Chr2g0323501, MtrunA17_Chr2g0323511, MtrunA17_Chr3g0083761, MtrunA17_Chr3g0092001, MtrunA17_Chr3g0124341, MtrunA17_Chr7g0219881, MtrunA17_Chr8g0339641
   follows step 1
5. cyanidin 3-O-β-D-p-coumaroylglucoside + UDP-α-D-xylose => cyanidin 3-O-β-D-(p-coumaroyl)-sambubioside + UDP (EC 2.4.2)
   no enzyme is linked to this step in the database
6. cyanidin 3-O-β-D-(p-coumaroyl)-sambubioside + UDP-α-D-glucose => cyanidin 3-O-[2"-O-(xylosyl)-6"-O-(p-coumaroyl) glucoside] 5-O-glucoside + UDP (EC 2.4.1)
   no enzyme is linked to this step in the database
   follows step 3
7. cyanidin 3-O-[2"-O-(xylosyl)-6"-O-(p-coumaroyl) glucoside] 5-O-glucoside + malonyl-CoA + H+ => cyanidin 3-O-[2"-O-(xylosyl)-6"-O-(p-coumaroyl) glucoside] 5-O-malonylglucoside + coenzyme A (EC 2.3.1)
   enzyme: cyanidin 3-O-[2\"-O-(xylosyl)-6\"-O-(p-coumaroyl) glucoside] 5-O-glucoside malonyltransferase, encoded by MtrunA17_Chr2g0323461, MtrunA17_Chr4g0053051, MtrunA17_Chr4g0053071, MtrunA17_Chr7g0219351
8. cyanidin 3-O-[2"-O-(xylosyl)-6"-O-(p-coumaroyl) glucoside] 5-O-malonylglucoside + 1-O-sinapoyl-β-D-glucose => cyanidin 3-O-[2"-O-(2"'-O-(sinapoyl) xylosyl) 6"-O-(p-coumaroyl) glucoside] 5-O-[6""-O-(malonyl) glucoside + D-glucopyranose (EC 2.3.1)
   no enzyme is linked to this step in the database
9. cyanidin 3-O-[2"-O-(2"'-O-(sinapoyl) xylosyl) 6"-O-(p-coumaroyl) glucoside] 5-O-[6""-O-(malonyl) glucoside + 1-O-sinapoyl-β-D-glucose => cyanidin 3-O-[2"-O-(2"'-O-(sinapoyl) xylosyl) 6"-O-(p-O-(glucosyl)-p-coumaroyl) glucoside] 5-O-[6""-O-(malonyl) glucoside + sinapate + H+ (EC 2.4.1)
   no enzyme is linked to this step in the database

Genes (20): MtrunA17_Chr8g0370941, MtrunA17_Chr4g0072771, MtrunA17_Chr4g0072761, MtrunA17_Chr3g0142811, MtrunA17_Chr2g0279741, MtrunA17_Chr2g0323441, MtrunA17_Chr2g0323471, MtrunA17_Chr2g0323481, MtrunA17_Chr2g0323491, MtrunA17_Chr2g0323501, MtrunA17_Chr2g0323511, MtrunA17_Chr3g0083761, MtrunA17_Chr3g0092001, MtrunA17_Chr3g0124341, MtrunA17_Chr7g0219881, MtrunA17_Chr8g0339641, MtrunA17_Chr2g0323461, MtrunA17_Chr4g0053051, MtrunA17_Chr4g0053071, MtrunA17_Chr7g0219351

This is the pathway anthocyanidin modification (Arabidopsis)

Identifier: PWY-7450
Synonyms: Arabidopsis anthocyanin A11 biosynthesis
Pathway class: Anthocyanin Biosynthesis
Linked pathways: cyanidin -> anthocyanin biosynthesis
Evidence in the reference record: experimental
References: PMID 20035037, 11830144, 15807784, 21899608, 17425720, 17292360, 17600138, 23298714

Summary (from the reference record of this pathway):
The phenylpropanoid biosynthesis (see phenylpropanoid biosynthesis, initial reactions, phenylpropanoid biosynthesis) generates a multitude of compounds involved in structural integrity, plant defense and interactions with the biotic and abiotic environment [PMID 20035037]. It is also the gateway to a number of phenylpropanoid derivatives, for instance flavonoids which fulfill important roles in the reproduction and survival of plants. The model plant Arabidopsis thaliana represents the most thoroughly researched plant in terms of elucidating the biosynthetic routes, enzymes, encoding genes and regulatory aspects of the diverse compound classes originating from the basic phenylpropanoids. Descendants of this compounds, e.g. simple anthocyanins are often further modified by sequential hydroxylation, methylation, glucosylation and acylation which often results in complex anthocyanin structures such as the main anthocyanin found in Arabidopsis, i.e. -O-(2 [PMID 11830144]. Such modifications are discussed as metabolic events which may alter light-absorption properties, stabilize pigments, effect water solubility, lower enzymatic degradation and enhance their bioavailability in diet. The pathway depicted above describes the biosynthetic route of this compound also referred to as A11 according to the classification of [PMID 15807784]. Although the various steps leading to A11 have been enzymatically characterized and the reaction sequence is supported by experimental data certain modifications may still occur in a different order, for instance the xylosylation [PMID 21899608] or early acylation [PMID 17425720] of cyanidin-3-O-β-D-glucoside which is illustrated by the fork in the pathway which eventually merges into the formation of -O-xylosyl) 6. Nevertheless, in general the biosynthetic route to A11 is thought to proceed in a defined order rather than in a network of reactions [PMID 17425720]. Oftentimes enzymes catalyzing modification steps in secondary metabolism are characterized by broad substrate specificity and may not be identifiable through sequence homology which requires variegated approaches including transcriptomics and metabolomics analyses [PMID 17425720, 15807784, 17292360, 15908604]. The xylosylation at C-2" and the coumaryolation at C-6" appear to be the first modifications of cyanidin-3-O-β-D-glucoside because cyanidin 3,5-di-O-β-D-glucoside is not a suitable acceptor for the corresponding cyanidin 2"-xylosyltransferase [PMID 21899608] and cyanidin 6"-coumaroyltransferase [PMID 17425720]. Following the 5-O-glucosylation of -O-xylosyl) 6 [PMID 15807784] malonysation of the 5-Oglucose moiety is next because the cyanidin 5-O-glucoside 6"-O-malonyltransferase (5MaT) does not accept more advanced modified cyanide where the coumaroyl group has been further glucosylated [PMID 17292360]. In vivo experiments with Arabidopsis mutants with a knocked out serine carboxypeptidase-like (SCPL) enzyme that catalyzes sinapoylation indicate that this is the second to last step in the A11 formation [PMID 17600138] which biosynthesis is finalized by an acylglucose dependent anthocyanin glucosyltransferase [PMID 23298714].
